Organism: Streptomyces nymphaeiformis. Proteins placed by automatic annotation (unreviewed entries).

Sub-pathway: 5-phospho-alpha-D-ribose 1-diphosphate from D-ribose 5-phosphate (route I)
Step 1 of 1: ribose-phosphate diphosphokinase (EC 2.7.6.1). Genes: prs (GGE06_006981, A0A7W7U6T5)
  D-ribose 5-phosphate + ATP = 5-phospho-alpha-D-ribose 1-diphosphate + AMP + H(+) [RHEA:15609]

Pathway: 5-phospho-alpha-D-ribose 1-diphosphate biosynthesis (metabolic intermediate biosynthesis) in Streptomyces nymphaeiformis.
